Cell wall organisation > cutin and suberin > cuticular lipid formation > acyl-reduction pathway > fatty acyl CoA reductase
Setaria italica, MapMan bin assignment (PLAZA 5.0)

Identifier: 21.9.1.6.1
Parent bin: Cell wall organisation > cutin and suberin > cuticular lipid formation > acyl-reduction pathway

Genes assigned to this bin (6):
- Seita.2G132800
- Seita.2G306800
- Seita.2G309400
- Seita.6G098600
- Seita.6G244000
- Seita.6G244100
